# Other types of O-glycan biosynthesis - Deefgea piscis
KEGG pathway dee00514
Organism: Deefgea piscis (Prokaryotes > Bacteria > Betaproteobacteria > Deefgea)
The steps and any description are KEGG's general ones. This genome's genes are matched to them by orthology.
Class: Metabolism > Glycan biosynthesis and metabolism

[Reactions]
- Dolichyl phosphate D-mannose + [Protein]-L-serine <=> Dolichyl phosphate + G13027 (R07620, EC 2.4.1.109). Catalysed by dolichyl-phosphate-mannose-protein mannosyltransferase: HQN60_08530.
